Secondary metabolism > phenolics > flavonoid biosynthesis > flavones
Digitaria exilis, MapMan bin assignment (PLAZA 5.0)

Identifier: 9.2.2.4
Parent bin: Secondary metabolism > phenolics > flavonoid biosynthesis
Child terms with annotated genes: Secondary metabolism > phenolics > flavonoid biosynthesis > flavones > type-I flavone synthase (2)

Secondary metabolism > phenolics > flavonoid biosynthesis > flavones > type-I flavone synthase (2):
- Dexi9B01G0029250
- Dexi9B01G0048140
